Organism: Paracoccus haematequi. Proteins placed by automatic annotation (unreviewed entries).

Sub-pathway: N(2)-acetyl-L-ornithine from L-glutamate
Step 1 of 4: amino-acid N-acetyltransferase (EC 2.3.1.1); glutamate N-acetyltransferase (EC 2.3.1.35). Genes: argJ (PARHAE_00315, A0A447II37)
  L-glutamate + acetyl-CoA = N-acetyl-L-glutamate + CoA + H(+) [RHEA:24292]
  N(2)-acetyl-L-ornithine + L-glutamate = N-acetyl-L-glutamate + L-ornithine [RHEA:15349]
Step 2 of 4: acetylglutamate kinase (EC 2.7.2.8). Genes: argB (PARHAE_03663, A0A3S4EU87)
  N-acetyl-L-glutamate + ATP = N-acetyl-L-glutamyl 5-phosphate + ADP [RHEA:14629]
Step 3 of 4: N-acetyl-gamma-glutamyl-phosphate reductase (EC 1.2.1.38). Genes: argC_1 (PARHAE_01541, A0A3S4DVL6), argC_2 (PARHAE_01818, A0A447IME3)
  N-acetyl-L-glutamate 5-semialdehyde + phosphate + NADP(+) = N-acetyl-L-glutamyl 5-phosphate + NADPH + H(+) [RHEA:21588]
Step 4 of 4: acetylornithine transaminase (EC 2.6.1.11). Genes: argD (PARHAE_03853, A0A447IT58)
  N(2)-acetyl-L-ornithine + 2-oxoglutarate = N-acetyl-L-glutamate 5-semialdehyde + L-glutamate [RHEA:18049]

Sub-pathway: carbamoyl phosphate from bicarbonate
Step 1 of 1: carbamoyl-phosphate synthase (glutamine-hydrolyzing) (EC 6.3.5.5). Genes: carA (PARHAE_00219, A0A3S4CH42)
  hydrogencarbonate + L-glutamine + 2 ATP + H2O = carbamoyl phosphate + L-glutamate + 2 ADP + phosphate + 2 H(+) [RHEA:18633]
  L-glutamine + H2O = L-glutamate + NH4(+) [RHEA:15889]
Step 1 of 1: carbamoyl-phosphate synthase (glutamine-hydrolyzing) (EC 6.3.5.5); carbamoyl-phosphate synthase (ammonia) (EC 6.3.4.16). Genes: carB (PARHAE_01518, A0A3S4DAV9)
  hydrogencarbonate + L-glutamine + 2 ATP + H2O = carbamoyl phosphate + L-glutamate + 2 ADP + phosphate + 2 H(+) [RHEA:18633]
  hydrogencarbonate + NH4(+) + 2 ATP = carbamoyl phosphate + 2 ADP + phosphate + 2 H(+) [RHEA:18029]

Sub-pathway: L-arginine from L-ornithine and carbamoyl phosphate
Step 2 of 3: argininosuccinate synthase (EC 6.3.4.5). Genes: argG (PARHAE_03435, A0A447IRU1)
  L-citrulline + L-aspartate + ATP = 2-(N(omega)-L-arginino)succinate + AMP + diphosphate + H(+) [RHEA:10932]
Step 3 of 3: argininosuccinate lyase (EC 4.3.2.1). Genes: argH1 (PARHAE_00297, A0A3S4CG13)
  2-(N(omega)-L-arginino)succinate = fumarate + L-arginine [RHEA:24020]

Pathway: L-arginine biosynthesis (amino-acid biosynthesis) in Paracoccus haematequi.
